Organism: Nitrogeniibacter mangrovi. Proteins placed by automatic annotation (unreviewed entries).

Member: glycine hydroxymethyltransferase (EC 2.1.2.1). Genes: glyA (G3580_13105, A0A6C1B477)
  (6R)-5,10-methylene-5,6,7,8-tetrahydrofolate + glycine + H2O = (6S)-5,6,7,8-tetrahydrofolate + L-serine [RHEA:15481]
Member: methylenetetrahydrofolate reductase (NADH) (EC 1.5.1.54); methylenetetrahydrofolate reductase [NAD(P)H] (EC 1.5.1.20). Genes: metF (G3580_17880, A0A6C1B8N2)
  (6S)-5-methyl-5,6,7,8-tetrahydrofolate + NAD(+) = (6R)-5,10-methylene-5,6,7,8-tetrahydrofolate + NADH + H(+) [RHEA:19821]
Member: methylenetetrahydrofolate dehydrogenase (NADP(+)) (EC 1.5.1.5); methenyltetrahydrofolate cyclohydrolase (EC 3.5.4.9). Genes: folD (G3580_13750, A0A6C1B8L3)
  (6R)-5,10-methylene-5,6,7,8-tetrahydrofolate + NADP(+) = (6R)-5,10-methenyltetrahydrofolate + NADPH [RHEA:22812]
  (6R)-5,10-methenyltetrahydrofolate + H2O = (6R)-10-formyltetrahydrofolate + H(+) [RHEA:23700]
Member: methenyltetrahydrofolate cyclohydrolase (EC 3.5.4.9); methylenetetrahydrofolate dehydrogenase (NADP(+)) (EC 1.5.1.5). Genes: folD (G3580_05290, A0A6C1B0H0)
  (6R)-5,10-methenyltetrahydrofolate + H2O = (6R)-10-formyltetrahydrofolate + H(+) [RHEA:23700]
  (6R)-5,10-methylene-5,6,7,8-tetrahydrofolate + NADP(+) = (6R)-5,10-methenyltetrahydrofolate + NADPH [RHEA:22812]

Pathway: tetrahydrofolate interconversion (one-carbon metabolism) in Nitrogeniibacter mangrovi.
